Organism: Fontimonas thermophila. Proteins placed by automatic annotation (unreviewed entries).

Sub-pathway: 2-amino-4-hydroxy-6-hydroxymethyl-7,8-dihydropteridine diphosphate from 7,8-dihydroneopterin triphosphate
Step 3 of 4: dihydroneopterin aldolase (EC 4.1.2.25); 7,8-dihydroneopterin epimerase (EC 5.1.99.8). Genes: SAMN04488120_10120 (A0A1I2GXW4)
  7,8-dihydroneopterin = 6-hydroxymethyl-7,8-dihydropterin + glycolaldehyde [RHEA:10540]
  7,8-dihydroneopterin = 7,8-dihydromonapterin [RHEA:45328]

Sub-pathway: 7,8-dihydrofolate from 2-amino-4-hydroxy-6-hydroxymethyl-7,8-dihydropteridine diphosphate and 4-aminobenzoate
Step 2 of 2: tetrahydrofolate synthase (EC 6.3.2.17); dihydrofolate synthase (EC 6.3.2.12). Genes: SAMN04488120_102105 (A0A1I2HM64)
  (6S)-5,6,7,8-tetrahydrofolyl-(gamma-L-Glu)(n) + L-glutamate + ATP = (6S)-5,6,7,8-tetrahydrofolyl-(gamma-L-Glu)(n+1) + ADP + phosphate + H(+) [RHEA:10580]
  7,8-dihydropteroate + L-glutamate + ATP = 7,8-dihydrofolate + ADP + phosphate + H(+) [RHEA:23584]
  10-formyltetrahydrofolyl-(gamma-L-Glu)(n) + L-glutamate + ATP = 10-formyltetrahydrofolyl-(gamma-L-Glu)(n+1) + ADP + phosphate + H(+) [RHEA:51904]
  (6R)-5,10-methylenetetrahydrofolyl-(gamma-L-Glu)(n) + L-glutamate + ATP = (6R)-5,10-methylenetetrahydrofolyl-(gamma-L-Glu)(n+1) + ADP + phosphate + H(+) [RHEA:51912]

Sub-pathway: 5,6,7,8-tetrahydrofolate from 7,8-dihydrofolate
Step 1 of 1: dihydrofolate reductase (EC 1.5.1.3). Genes: SAMN04488120_10375 (A0A1I2I6J5)
  (6S)-5,6,7,8-tetrahydrofolate + NADP(+) = 7,8-dihydrofolate + NADPH + H(+) [RHEA:15009]

Not placed at a step:
Other members. Genes: SAMN04488120_10245 (A0A1I2HL71)

Pathway: tetrahydrofolate biosynthesis (cofactor biosynthesis) in Fontimonas thermophila.
